Pathway: Nicotine addiction - Vulpes lagopus (Arctic fox)
KEGG pathway vlg05033
Organism: Vulpes lagopus (Arctic fox) (Eukaryotes > Animals > Mammals > Carnivora)
Genes are placed on KEGG's reference pathway by orthology. The organism may not use every step.
Class: Human Diseases > Substance dependence

## Interactions and regulation (reference wiring, genes placed by orthology)
  Acetylcholine activates CHRNA6.
  Nicotine binds CHRNA6.
  4-Aminobutanoate activates GABRA2 group (GABRA2, GABRA4, GABRA3, GABRA1, GABRA6, GABRA5, GABRB1, GABRB2, GABRB3, GABRG1, GABRG2, GABRD, GABRE, GABRQ, GABRP, GABRR3, GABRR1, GABRR2).
  Acetylcholine activates CHRNA4/CHRNB2.
  Nicotine binds CHRNA4/CHRNB2.
  Acetylcholine activates CHRNA7.
  Nicotine activates CHRNA7.
  L-Glutamate activates GRIN1 group (GRIN1, GRIN2A, GRIN2B, GRIN2C, GRIN2D, GRIN3A, GRIN3B) and GRIA1 group (GRIA1, GRIA2, GRIA3, GRIA4).

## Genes
  CACNA1A (121495291): voltage-dependent P/Q-type calcium channel subunit alpha-1A isoform X1 [K04344]
  CHRNA4 (121478122): nicotinic acetylcholine receptor alpha-4 [K04806]
  CHRNA6 (121488949): nicotinic acetylcholine receptor alpha-6 [K04808]
  CHRNA7 (121490130): neuronal acetylcholine receptor subunit alpha-7 isoform X1 [K04809]
  CHRNB2 (121471575): nicotinic acetylcholine receptor beta-2 [K04813]
  CACNA1B (121473438): voltage-dependent N-type calcium channel subunit alpha-1B isoform X1 [K04849]
  GABRA2 (121472642): gamma-aminobutyric acid receptor subunit alpha-2 isoform X1 [K05175]
  GABRA4 (121472746): gamma-aminobutyric acid receptor subunit alpha-4 isoform X1 [K05175]
  GABRA3 (121483153): gamma-aminobutyric acid receptor subunit alpha-3 isoform X1 [K05175]
  GABRA1 (121486360): gamma-aminobutyric acid receptor subunit alpha-1 [K05175]
  GABRA6 (121487869): gamma-aminobutyric acid receptor subunit alpha-6 [K05175]
  GABRA5 (121489641): gamma-aminobutyric acid receptor subunit alpha-5 [K05175]
  GABRB1 (121474263): gamma-aminobutyric acid receptor subunit beta-1 [K05181]
  GABRB2 (121486108): gamma-aminobutyric acid receptor subunit beta-2 isoform X1 [K05181]
  GABRB3 (121488910): gamma-aminobutyric acid receptor subunit beta-3 isoform X1 [K05181]
  GABRD (121500295): gamma-aminobutyric acid receptor subunit delta isoform X1 [K05184]
  GABRE (121482299): gamma-aminobutyric acid receptor subunit epsilon [K05185]
  GABRG1 (121472638): gamma-aminobutyric acid receptor subunit gamma-1 [K05186]
  GABRG2 (121486157): gamma-aminobutyric acid receptor subunit gamma-2 isoform X1 [K05186]
  GABRP (121486116): gamma-aminobutyric acid receptor subunit pi isoform X1 [K05189]
  GABRR3 (121487244): LOW QUALITY PROTEIN: gamma-aminobutyric acid receptor subunit rho-3 [K05190]
  GABRR1 (121492066): gamma-aminobutyric acid receptor subunit rho-1 [K05190]
  GABRR2 (121495811): gamma-aminobutyric acid receptor subunit rho-2 [K05190]
  GABRQ (121483407): gamma-aminobutyric acid receptor subunit theta [K05192]
  GRIA1 (121488075): glutamate receptor 1 isoform X1 [K05197]
  GRIA2 (121480895): glutamate receptor 2 isoform X1 [K05198]
  GRIA3 (121482829): glutamate receptor 3 isoform X1 [K05199]
  GRIA4 (121499629): glutamate receptor 4 isoform X1 [K05200]
  GRIN1 (121473250): glutamate receptor ionotropic, NMDA 1 isoform X1 [K05208]
  GRIN2A (121488229): glutamate receptor ionotropic, NMDA 2A [K05209]
  GRIN2B (121479649): glutamate receptor ionotropic, NMDA 2B [K05210]
  GRIN2C (121472747): glutamate receptor ionotropic, NMDA 2C isoform X1 [K05211]
  GRIN2D (121481281): glutamate receptor ionotropic, NMDA 2D [K05212]
  GRIN3A (121495448): glutamate receptor ionotropic, NMDA 3A isoform X1 [K05213]
  GRIN3B (121494970): glutamate receptor ionotropic, NMDA 3B isoform X1 [K05214]
  SLC17A6 (121476360): vesicular glutamate transporter 2 [K12302]
  SLC17A7 (121480840): vesicular glutamate transporter 1 [K12302]
  SLC17A8 (121480932): vesicular glutamate transporter 3 [K12302]
  SLC32A1 (121477786): vesicular inhibitory amino acid transporter [K15015]
